Organism: Candidatus Endoriftia persephone, genome GCF_023733635.1 (Gammaproteobacteria); 3 of 4 orthologous groups of one pathway present.

- ProB, Glutamate 5-kinase (COG0263; EC 2.7.2.11): L0Y14_RS02025 (WP_005958545.1, 375 aa)
- ProA, Gamma-glutamyl phosphate reductase (COG0014; EC 1.2.1.41): L0Y14_RS00680 (WP_305790657.1, 422 aa)
- ProC, Pyrroline-5-carboxylate reductase (COG0345; EC 1.5.1.2): L0Y14_RS14010 (WP_039959707.1, 275 aa)
Not found in this genome: OCDMu (COG2423)

Pathway or system: Proline biosynthesis.
